Organism: Actinophytocola algeriensis. Proteins placed by automatic annotation (unreviewed entries).

Sub-pathway: malonyl-CoA from acetyl-CoA
Step 1 of 1: acetyl-CoA carboxytransferase (EC 2.1.3.15). Genes: FHR82_004002 (A0A7W7Q631)
  N(6)-carboxybiotinyl-L-lysyl-[protein] + acetyl-CoA = N(6)-biotinyl-L-lysyl-[protein] + malonyl-CoA [RHEA:54728]

Pathway: malonyl-CoA biosynthesis (lipid metabolism) in Actinophytocola algeriensis.
